L-histidine biosynthesis in Shinella zoogloeoides

Class: Amino-acid biosynthesis. Proteins placed by automatic annotation (unreviewed entries).

Sub-pathway: L-histidine from 5-phospho-alpha-D-ribose 1-diphosphate
Step 1 of 9: ATP phosphoribosyltransferase (EC 2.4.2.17). Genes: GR156_06665 (A0A6N8TC14)
  1-(5-phospho-beta-D-ribosyl)-ATP + diphosphate = 5-phospho-alpha-D-ribose 1-diphosphate + ATP [RHEA:18473]
Step 2 of 9: phosphoribosyl-ATP diphosphatase (EC 3.6.1.31). Genes: hisE (GR156_10450, A0A6N8TBQ4)
  1-(5-phospho-beta-D-ribosyl)-ATP + H2O = 1-(5-phospho-beta-D-ribosyl)-5'-AMP + diphosphate + H(+) [RHEA:22828]
Step 3 of 9: phosphoribosyl-AMP cyclohydrolase (EC 3.5.4.19); phosphoribosyl-ATP diphosphatase (EC 3.6.1.31). Genes: hisI (GR156_00865, A0A6N8T784)
  1-(5-phospho-beta-D-ribosyl)-5'-AMP + H2O = 1-(5-phospho-beta-D-ribosyl)-5-[(5-phospho-beta-D-ribosylamino)methylideneamino]imidazole-4-carboxamide [RHEA:20049]
  1-(5-phospho-beta-D-ribosyl)-ATP + H2O = 1-(5-phospho-beta-D-ribosyl)-5'-AMP + diphosphate + H(+) [RHEA:22828]
Step 4 of 9: 1-(5-phosphoribosyl)-5-[(5-phosphoribosylamino)methylideneamino]imidazole-4-carboxamide isomerase (EC 5.3.1.16). Genes: hisA (GR156_10440, A0A6N8TDM4)
  1-(5-phospho-beta-D-ribosyl)-5-[(5-phospho-beta-D-ribosylamino)methylideneamino]imidazole-4-carboxamide = 5-[(5-phospho-1-deoxy-D-ribulos-1-ylimino)methylamino]-1-(5-phospho-beta-D-ribosyl)imidazole-4-carboxamide [RHEA:15469]
Step 5 of 9: imidazole glycerol-phosphate synthase (EC 4.3.2.10). Genes: hisF (GR156_10445, A0A6N8TBQ3)
  5-[(5-phospho-1-deoxy-D-ribulos-1-ylimino)methylamino]-1-(5-phospho-beta-D-ribosyl)imidazole-4-carboxamide + L-glutamine = D-erythro-1-(imidazol-4-yl)glycerol 3-phosphate + 5-amino-1-(5-phospho-beta-D-ribosyl)imidazole-4-carboxamide + L-glutamate + H(+) [RHEA:24793]
Step 5 of 9: imidazole glycerol-phosphate synthase (EC 4.3.2.10); glutaminase (EC 3.5.1.2). Genes: hisH (GR156_10435, A0A6N8THZ6)
  5-[(5-phospho-1-deoxy-D-ribulos-1-ylimino)methylamino]-1-(5-phospho-beta-D-ribosyl)imidazole-4-carboxamide + L-glutamine = D-erythro-1-(imidazol-4-yl)glycerol 3-phosphate + 5-amino-1-(5-phospho-beta-D-ribosyl)imidazole-4-carboxamide + L-glutamate + H(+) [RHEA:24793]
  L-glutamine + H2O = L-glutamate + NH4(+) [RHEA:15889]
Step 6 of 9: imidazoleglycerol-phosphate dehydratase (EC 4.2.1.19). Genes: hisB (GR156_10425, A0A6N8THN8)
  D-erythro-1-(imidazol-4-yl)glycerol 3-phosphate = 3-(imidazol-4-yl)-2-oxopropyl phosphate + H2O [RHEA:11040]
Step 7 of 9: histidinol-phosphate transaminase (EC 2.6.1.9). Genes: hisC (GR156_15820, A0A6N8TKM1), hisC (GR156_20885, A0A6N8TNQ6)
  L-histidinol phosphate + 2-oxoglutarate = 3-(imidazol-4-yl)-2-oxopropyl phosphate + L-glutamate [RHEA:23744]
Step 8 of 9: histidinol-phosphatase (EC 3.1.3.15). Genes: hisN (GR156_05990, A0A6N8TBN1)
  L-histidinol phosphate + H2O = L-histidinol + phosphate [RHEA:14465]
Step 9 of 9: histidinol dehydrogenase (EC 1.1.1.23). Genes: hisD (GR156_18530, A0A6N8TM53)
  L-histidinol + 2 NAD(+) + H2O = L-histidine + 2 NADH + 3 H(+) [RHEA:20641]

Not placed at a step:
Other members. Genes: hisZ (GR156_06660, A0A6N8TFJ8)
